IMP biosynthesis via de novo pathway in Thermus filiformis

Class: Purine metabolism. Proteins placed by automatic annotation (unreviewed entries).

Sub-pathway: IMP from 5-formamido-1-(5-phospho-D-ribosyl)imidazole-4-carboxamide
Step 1 of 1: IMP cyclohydrolase (EC 3.5.4.10); phosphoribosylaminoimidazolecarboxamide formyltransferase (EC 2.1.2.3). Genes: purH (THFILI_00765, A0A0A2WQ31)
  IMP + H2O = 5-formamido-1-(5-phospho-D-ribosyl)imidazole-4-carboxamide [RHEA:18445]
  (6R)-10-formyltetrahydrofolate + 5-amino-1-(5-phospho-beta-D-ribosyl)imidazole-4-carboxamide = 5-formamido-1-(5-phospho-D-ribosyl)imidazole-4-carboxamide + (6S)-5,6,7,8-tetrahydrofolate [RHEA:22192]

Sub-pathway: N(1)-(5-phospho-D-ribosyl)glycinamide from 5-phospho-alpha-D-ribose 1-diphosphate
Step 1 of 2: amidophosphoribosyltransferase (EC 2.4.2.14). Genes: purF (THFILI_05835, A0A0D6X9V2)
  5-phospho-beta-D-ribosylamine + L-glutamate + diphosphate = 5-phospho-alpha-D-ribose 1-diphosphate + L-glutamine + H2O [RHEA:14905]
Step 2 of 2: phosphoribosylamine--glycine ligase (EC 6.3.4.13). Genes: purD (THFILI_10235, A0A0A2WU66)
  5-phospho-beta-D-ribosylamine + glycine + ATP = N(1)-(5-phospho-beta-D-ribosyl)glycinamide + ADP + phosphate + H(+) [RHEA:17453]

Sub-pathway: N(2)-formyl-N(1)-(5-phospho-D-ribosyl)glycinamide from N(1)-(5-phospho-D-ribosyl)glycinamide (10-formyl THF route)
Step 1 of 1: phosphoribosylglycinamide formyltransferase 1 (EC 2.1.2.2). Genes: purN (THFILI_10230, A0A0A2WNV4)
  N(1)-(5-phospho-beta-D-ribosyl)glycinamide + (6R)-10-formyltetrahydrofolate = N(2)-formyl-N(1)-(5-phospho-beta-D-ribosyl)glycinamide + (6S)-5,6,7,8-tetrahydrofolate + H(+) [RHEA:15053]

Sub-pathway: 5-amino-1-(5-phospho-D-ribosyl)imidazole from N(2)-formyl-N(1)-(5-phospho-D-ribosyl)glycinamide
Step 1 of 2: phosphoribosylformylglycinamidine synthase (EC 6.3.5.3). Genes: purL (THFILI_05830, A0A0A2X8S0), purS (THFILI_05815, A0A0D6X9M1)
  N(2)-formyl-N(1)-(5-phospho-beta-D-ribosyl)glycinamide + L-glutamine + ATP + H2O = 2-formamido-N(1)-(5-O-phospho-beta-D-ribosyl)acetamidine + L-glutamate + ADP + phosphate + H(+) [RHEA:17129]
Step 1 of 2: phosphoribosylformylglycinamidine synthase (EC 6.3.5.3); glutaminase (EC 3.5.1.2). Genes: purQ (THFILI_05820, A0A0D6XAU1)
  N(2)-formyl-N(1)-(5-phospho-beta-D-ribosyl)glycinamide + L-glutamine + ATP + H2O = 2-formamido-N(1)-(5-O-phospho-beta-D-ribosyl)acetamidine + L-glutamate + ADP + phosphate + H(+) [RHEA:17129]
  L-glutamine + H2O = L-glutamate + NH4(+) [RHEA:15889]
Step 2 of 2: phosphoribosylformylglycinamidine cyclo-ligase (EC 6.3.3.1). Genes: purM (THFILI_10790, A0A0D6X9H4)
  2-formamido-N(1)-(5-O-phospho-beta-D-ribosyl)acetamidine + ATP = 5-amino-1-(5-phospho-beta-D-ribosyl)imidazole + ADP + phosphate + H(+) [RHEA:23032]

Sub-pathway: 5-amino-1-(5-phospho-D-ribosyl)imidazole-4-carboxylate from 5-amino-1-(5-phospho-D-ribosyl)imidazole (N5-CAIR route)
Step 2 of 2: 5-(carboxyamino)imidazole ribonucleotide mutase (EC 5.4.99.18). Genes: purE (THFILI_03725, A0A0A2WWT3)
  5-carboxyamino-1-(5-phospho-D-ribosyl)imidazole + H(+) = 5-amino-1-(5-phospho-D-ribosyl)imidazole-4-carboxylate [RHEA:13193]

Sub-pathway: 5-amino-1-(5-phospho-D-ribosyl)imidazole-4-carboxamide from 5-amino-1-(5-phospho-D-ribosyl)imidazole-4-carboxylate
Step 1 of 2: phosphoribosylaminoimidazolesuccinocarboxamide synthase (EC 6.3.2.6). Genes: purC (THFILI_05810, A0A0D6X975)
  5-amino-1-(5-phospho-D-ribosyl)imidazole-4-carboxylate + L-aspartate + ATP = (2S)-2-[5-amino-1-(5-phospho-beta-D-ribosyl)imidazole-4-carboxamido]succinate + ADP + phosphate + 2 H(+) [RHEA:22628]
Step 2 of 2: adenylosuccinate lyase (EC 4.3.2.2). Genes: THFILI_05800 (A0A0A2WP70)
  (2S)-2-[5-amino-1-(5-phospho-beta-D-ribosyl)imidazole-4-carboxamido]succinate = 5-amino-1-(5-phospho-beta-D-ribosyl)imidazole-4-carboxamide + fumarate [RHEA:23920]
  N(6)-(1,2-dicarboxyethyl)-AMP = fumarate + AMP [RHEA:16853]

Sub-pathway: formate from 10-formyl-5,6,7,8-tetrahydrofolate
Step 1 of 1: formyltetrahydrofolate deformylase (EC 3.5.1.10). Genes: purU (THFILI_10185, A0A0A2WU71)
  (6R)-10-formyltetrahydrofolate + H2O = (6S)-5,6,7,8-tetrahydrofolate + formate + H(+) [RHEA:19833]
